Protein modification > phosphorylation > TKL protein kinase superfamily > URK kinase families > protein kinase (URK-3)
Chenopodium quinoa, MapMan bin assignment (MapMan store resource 546)

Identifier: 18.4.1.29.3
Parent bin: Protein modification > phosphorylation > TKL protein kinase superfamily > URK kinase families

Genes assigned to this bin (2):
- aur62022686-ra
- aur62004573-ra
